Clusters of the STRING functional association network
Organism: Batrachochytrium dendrobatidis JAM81
Each line gives the genes, then the name.

F4NTK5_BATDJ, F4NUM6_BATDJ, F4P6A9_BATDJ, F4P6F8_BATDJ, F4PAT1_BATDJ -> Mitochondrial transcription initiation, and DNA binding, bending
F4NU41_BATDJ, F4NUR7_BATDJ, F4NV06_BATDJ, F4P0I4_BATDJ, F4P3P8_BATDJ, F4P4K6_BATDJ, F4P6Y3_BATDJ, F4P905_BATDJ -> Cytosolic large ribosomal subunit, and Ribosomal protein S9
F4NTD7_BATDJ, F4NUR8_BATDJ, F4NWL3_BATDJ, F4NWV3_BATDJ, F4NY06_BATDJ, F4P0U6_BATDJ, F4P163_BATDJ, F4P1X2_BATDJ, F4P3E3_BATDJ, F4P3I9_BATDJ, F4P3U1_BATDJ, F4P5K5_BATDJ, F4P8E2_BATDJ, F4P8P3_BATDJ, F4PBE1_BATDJ, F4PBE5_BATDJ, F4PE89_BATDJ -> GTP hydrolysis and joining of the 60S ribosomal subunit
F4NUR8_BATDJ, F4NWL3_BATDJ, F4NY06_BATDJ, F4P0U6_BATDJ, F4P163_BATDJ, F4P3E3_BATDJ, F4P3I9_BATDJ, F4P3U1_BATDJ, F4P5K5_BATDJ, F4P8E2_BATDJ, F4PBE1_BATDJ, F4PE89_BATDJ -> Mixed, incl. Cytosolic large ribosomal subunit, and Ribosomal protein L37ae/L37e
F4NTD7_BATDJ, F4NWV3_BATDJ, F4P1X2_BATDJ, F4P8P3_BATDJ, F4PBE5_BATDJ -> Mixed, incl. Ribosomal protein S13, and Ribosomal protein S17
F4NRJ0_BATDJ, F4NRJ9_BATDJ, F4NZV5_BATDJ, F4NZW4_BATDJ, F4P032_BATDJ, F4P0B9_BATDJ, F4P277_BATDJ, F4P5P6_BATDJ, F4P7G7_BATDJ, F4P844_BATDJ, RPS1, F4PE42_BATDJ, F4PE88_BATDJ -> Cytosolic small ribosomal subunit, and Ribosomal protein S14
F4P209_BATDJ, F4P841_BATDJ, F4P971_BATDJ, F4P972_BATDJ, F4P9P0_BATDJ -> Mixed, incl. HIT-like domain, and RNA polymerase I transcription regulator complex
F4NXW7_BATDJ, F4NY75_BATDJ, F4P8J3_BATDJ, F4PAP3_BATDJ, F4PEJ5_BATDJ -> Mixed, incl. Ribosomal protein S11, and Ribosomal protein S13
F4NZ74_BATDJ, F4P1U2_BATDJ, F4P6V6_BATDJ, F4P9D7_BATDJ, F4PCN2_BATDJ -> Elongation Factor 3, chromodomain-like insertion superfamily, and Protein localization to chromatin
F4NRI5_BATDJ, F4NRQ9_BATDJ, F4NRV8_BATDJ, F4NS98_BATDJ, F4NS99_BATDJ, F4NSA7_BATDJ, F4NSH6_BATDJ, F4NTU9_BATDJ, F4NUW0_BATDJ, F4NV10_BATDJ, F4NVJ2_BATDJ, F4NVL8_BATDJ, F4NW47_BATDJ, F4NXP2_BATDJ, MEF1, F4NYE6_BATDJ, F4NYG2_BATDJ, F4NYP5_BATDJ, F4NZN0_BATDJ, F4NZW8_BATDJ, F4P031_BATDJ, F4P080_BATDJ, F4P339_BATDJ, F4P3B9_BATDJ, F4P3J7_BATDJ, F4P4J1_BATDJ, F4P5H6_BATDJ, F4P5S3_BATDJ, F4P5U6_BATDJ, F4P6G4_BATDJ, F4P6Z1_BATDJ, F4P730_BATDJ, F4P7P3_BATDJ, F4P7Y9_BATDJ, F4P880_BATDJ, F4P8I3_BATDJ, F4P974_BATDJ, F4P989_BATDJ, F4P9E5_BATDJ, TSF1, F4P9W5_BATDJ, F4PA57_BATDJ, F4PAA9_BATDJ, F4PAB2_BATDJ, F4PAQ8_BATDJ, F4PAY8_BATDJ, F4PC68_BATDJ, F4PD47_BATDJ, F4PDC6_BATDJ, F4PDP2_BATDJ, F4PDU6_BATDJ, F4PE30_BATDJ, F4PE33_BATDJ, F4PE44_BATDJ, F4PE48_BATDJ, F4PEM8_BATDJ -> Organellar ribosome
F4NRQ9_BATDJ, F4NSA7_BATDJ, F4NTU9_BATDJ, F4NV10_BATDJ, F4NVL8_BATDJ, F4NXP2_BATDJ, F4NZN0_BATDJ, F4P080_BATDJ, F4P339_BATDJ, F4P3B9_BATDJ, F4P3J7_BATDJ, F4P5H6_BATDJ, F4P5S3_BATDJ, F4P5U6_BATDJ, F4P6G4_BATDJ, F4P7Y9_BATDJ, F4P974_BATDJ, F4P9E5_BATDJ, TSF1, F4P9W5_BATDJ, F4PA57_BATDJ, F4PAQ8_BATDJ, F4PC68_BATDJ, F4PD47_BATDJ, F4PE33_BATDJ, F4PE48_BATDJ -> Organellar large ribosomal subunit, and Elongation factor
F4NRQ9_BATDJ, F4NTU9_BATDJ, F4NVL8_BATDJ, F4NXP2_BATDJ, F4NZN0_BATDJ, F4P080_BATDJ, F4P339_BATDJ, F4P3B9_BATDJ, F4P3J7_BATDJ, F4P5H6_BATDJ, F4P5S3_BATDJ, F4P5U6_BATDJ, F4P6G4_BATDJ, F4P9E5_BATDJ, F4P9W5_BATDJ, F4PA57_BATDJ, F4PAQ8_BATDJ, F4PC68_BATDJ, F4PE33_BATDJ, F4PE48_BATDJ -> Organellar large ribosomal subunit, and Ribosomal protein L6
F4NRQ9_BATDJ, F4NTU9_BATDJ, F4NVL8_BATDJ, F4P3J7_BATDJ, F4P5S3_BATDJ, F4P5U6_BATDJ, F4P9W5_BATDJ -> Mixed, incl. Zinc-binding ribosomal protein, and Ribosomal protein S9
F4P080_BATDJ, F4P339_BATDJ, F4P5H6_BATDJ, F4P6G4_BATDJ, F4P9E5_BATDJ, F4PA57_BATDJ, F4PAQ8_BATDJ, F4PC68_BATDJ, F4PE33_BATDJ, F4PE48_BATDJ -> Organellar large ribosomal subunit
F4P6G4_BATDJ, F4P9E5_BATDJ, F4PA57_BATDJ, F4PC68_BATDJ, F4PE33_BATDJ -> Mixed, incl. Ribosomal protein L2, and Ribosomal protein L6
F4NRI5_BATDJ, F4NRV8_BATDJ, F4NS98_BATDJ, F4NS99_BATDJ, F4NSH6_BATDJ, F4NUW0_BATDJ, F4NVJ2_BATDJ, F4NW47_BATDJ, F4NYE6_BATDJ, F4NYG2_BATDJ, F4NYP5_BATDJ, F4NZW8_BATDJ, F4P031_BATDJ, F4P4J1_BATDJ, F4P6Z1_BATDJ, F4P730_BATDJ, F4P7P3_BATDJ, F4P880_BATDJ, F4P8I3_BATDJ, F4P989_BATDJ, F4PAA9_BATDJ, F4PAB2_BATDJ, F4PAY8_BATDJ, F4PDC6_BATDJ, F4PDP2_BATDJ, F4PDU6_BATDJ, F4PE30_BATDJ, F4PEM8_BATDJ -> Organellar ribosome
F4NRV8_BATDJ, F4NS99_BATDJ, F4NSH6_BATDJ, F4NUW0_BATDJ, F4NVJ2_BATDJ, F4NW47_BATDJ, F4NYE6_BATDJ, F4NYG2_BATDJ, F4NYP5_BATDJ, F4NZW8_BATDJ, F4P031_BATDJ, F4P6Z1_BATDJ, F4P730_BATDJ, F4P880_BATDJ, F4P8I3_BATDJ, F4P989_BATDJ, F4PAA9_BATDJ, F4PAB2_BATDJ, F4PAY8_BATDJ, F4PDC6_BATDJ, F4PDP2_BATDJ, F4PDU6_BATDJ, F4PEM8_BATDJ -> Organellar ribosome
F4NRV8_BATDJ, F4NS99_BATDJ, F4NSH6_BATDJ, F4NVJ2_BATDJ, F4NW47_BATDJ, F4NYG2_BATDJ, F4NYP5_BATDJ, F4P6Z1_BATDJ, F4P880_BATDJ, F4PAY8_BATDJ, F4PDP2_BATDJ, F4PDU6_BATDJ -> Organellar small ribosomal subunit
F4NSH6_BATDJ, F4NVJ2_BATDJ, F4NW47_BATDJ, F4NYG2_BATDJ, F4PDP2_BATDJ, F4PDU6_BATDJ -> Organellar small ribosomal subunit
F4NUW0_BATDJ, F4P730_BATDJ, F4P8I3_BATDJ, F4PAA9_BATDJ, F4PDC6_BATDJ, F4PEM8_BATDJ -> Organellar large ribosomal subunit
F4NRB6_BATDJ, F4NRP5_BATDJ, F4NTZ5_BATDJ, F4NUD9_BATDJ, TIF34, TIF32, F4NWE3_BATDJ, F4NWZ6_BATDJ, F4NY56_BATDJ, F4NY57_BATDJ, HCR1, F4P1B3_BATDJ, F4P2R8_BATDJ, F4P2R9_BATDJ, TIF35, F4P532_BATDJ, F4P5K8_BATDJ, F4P5S7_BATDJ, F4P678_BATDJ, F4P6B1_BATDJ, INT6, PRT1, F4P956_BATDJ, NIP1, F4P9S5_BATDJ, F4PC83_BATDJ -> Translation initiation factor activity
F4NRB6_BATDJ, F4NRP5_BATDJ, TIF34, TIF32, F4NWE3_BATDJ, F4NWZ6_BATDJ, F4NY56_BATDJ, F4NY57_BATDJ, HCR1, TIF35, F4P532_BATDJ, F4P678_BATDJ, F4P6B1_BATDJ, INT6, PRT1, NIP1, F4PC83_BATDJ -> Formation of cytoplasmic translation initiation complex
F4NRP5_BATDJ, TIF34, TIF32, F4NWE3_BATDJ, F4NWZ6_BATDJ, F4NY56_BATDJ, TIF35, F4P532_BATDJ, F4P678_BATDJ, INT6, PRT1, NIP1 -> Eukaryotic translation initiation factor 3 complex
F4NRU0_BATDJ, MED10, F4NSV6_BATDJ, F4NT16_BATDJ, F4NTP8_BATDJ, F4NUI3_BATDJ, F4NUJ0_BATDJ, TRM5, F4NUV4_BATDJ, F4NVG0_BATDJ, F4NVG1_BATDJ, F4NVM5_BATDJ, F4NW42_BATDJ, F4NX24_BATDJ, F4NXM5_BATDJ, F4NYD4_BATDJ, F4NZH0_BATDJ, F4P066_BATDJ, F4P0Y7_BATDJ, F4P0Z0_BATDJ, F4P179_BATDJ, F4P206_BATDJ, F4P2B8_BATDJ, F4P2P2_BATDJ, F4P3B7_BATDJ, F4P4K2_BATDJ, F4P515_BATDJ, F4P591_BATDJ, F4P5I5_BATDJ, F4P6T4_BATDJ, MED4, F4P847_BATDJ, F4P860_BATDJ, F4P8K3_BATDJ, F4P8L0_BATDJ, MED18, F4P8U2_BATDJ, F4P935_BATDJ, F4P9D4_BATDJ, F4P9J5_BATDJ, MED6, F4PA31_BATDJ, F4PA47_BATDJ, F4PBE0_BATDJ, F4PBE8_BATDJ, F4PBE9_BATDJ, F4PBF6_BATDJ, F4PCZ2_BATDJ, F4PDE3_BATDJ, F4PDM5_BATDJ, F4PDW5_BATDJ, F4PDZ0_BATDJ, F4PEV3_BATDJ, F4PEV4_BATDJ -> Mixed, incl. Mediator complex, and DNA/RNA polymerase superfamily
F4NTZ5_BATDJ, F4NUD9_BATDJ, F4P2R8_BATDJ, F4P5K8_BATDJ, F4P956_BATDJ -> Activation of the mRNA upon binding of the cap-binding complex and eIFs, and subsequent binding to 43S
F4NRU0_BATDJ, MED10, F4NSV6_BATDJ, F4NT16_BATDJ, F4NUI3_BATDJ, F4NUJ0_BATDJ, TRM5, F4NUV4_BATDJ, F4NVG0_BATDJ, F4NVG1_BATDJ, F4NVM5_BATDJ, F4NW42_BATDJ, F4NXM5_BATDJ, F4NYD4_BATDJ, F4NZH0_BATDJ, F4P066_BATDJ, F4P0Y7_BATDJ, F4P0Z0_BATDJ, F4P179_BATDJ, F4P206_BATDJ, F4P2P2_BATDJ, F4P4K2_BATDJ, F4P515_BATDJ, F4P591_BATDJ, F4P5I5_BATDJ, F4P6T4_BATDJ, MED4, F4P847_BATDJ, F4P860_BATDJ, F4P8L0_BATDJ, MED18, F4P8U2_BATDJ, F4P935_BATDJ, F4P9D4_BATDJ, F4P9J5_BATDJ, MED6, F4PA31_BATDJ, F4PA47_BATDJ, F4PBE0_BATDJ, F4PBE8_BATDJ, F4PBE9_BATDJ, F4PBF6_BATDJ, F4PCZ2_BATDJ, F4PDM5_BATDJ, F4PDW5_BATDJ, F4PDZ0_BATDJ, F4PEV3_BATDJ, F4PEV4_BATDJ -> Mixed, incl. Mediator complex, and DNA/RNA polymerase superfamily
F4NSZ5_BATDJ, F4NXE8_BATDJ, F4P201_BATDJ, F4P355_BATDJ, F4P4I0_BATDJ, F4PB56_BATDJ -> 7S RNA binding
F4NRZ5_BATDJ, F4NTF2_BATDJ, F4NUR5_BATDJ, F4P352_BATDJ, F4P9Y5_BATDJ -> Positive regulation of response to nutrient levels, and ABC-transporter extension domain
F4NRU0_BATDJ, MED10, F4NSV6_BATDJ, F4NT16_BATDJ, F4NUI3_BATDJ, F4NUJ0_BATDJ, TRM5, F4NUV4_BATDJ, F4NVG0_BATDJ, F4NW42_BATDJ, F4NXM5_BATDJ, F4NYD4_BATDJ, F4P066_BATDJ, F4P0Y7_BATDJ, F4P179_BATDJ, F4P206_BATDJ, F4P2P2_BATDJ, F4P4K2_BATDJ, F4P515_BATDJ, F4P591_BATDJ, F4P5I5_BATDJ, F4P6T4_BATDJ, MED4, F4P847_BATDJ, F4P8L0_BATDJ, MED18, F4P8U2_BATDJ, F4P935_BATDJ, F4P9D4_BATDJ, F4P9J5_BATDJ, MED6, F4PA31_BATDJ, F4PA47_BATDJ, F4PBE0_BATDJ, F4PBE8_BATDJ, F4PBE9_BATDJ, F4PBF6_BATDJ, F4PCZ2_BATDJ, F4PDM5_BATDJ, F4PDW5_BATDJ, F4PDZ0_BATDJ, F4PEV3_BATDJ -> Mixed, incl. Mediator complex, and Cytochrome P450 - arranged by substrate type
F4NRZ2_BATDJ, F4NSB0_BATDJ, F4NSH8_BATDJ, F4NSP1_BATDJ, F4NSZ0_BATDJ, F4NTU5_BATDJ, F4NUB4_BATDJ, F4NVI2_BATDJ, F4NVL9_BATDJ, F4NWB9_BATDJ, F4NWI1_BATDJ, F4NXC9_BATDJ, F4NXW0_BATDJ, F4P082_BATDJ, F4P216_BATDJ, F4P357_BATDJ, F4P3P7_BATDJ, F4P4W0_BATDJ, F4P566_BATDJ, F4P5H9_BATDJ, F4P5W5_BATDJ, F4P652_BATDJ, F4P7H1_BATDJ, F4P924_BATDJ, F4PAD8_BATDJ, F4PB07_BATDJ, F4PC79_BATDJ, F4PCQ7_BATDJ, F4PE67_BATDJ, F4PEI2_BATDJ, F4PEK2_BATDJ, F4PEM1_BATDJ -> tRNA aminoacylation for protein translation, and Coiled-coil domain-containing protein 90-like
F4NRZ2_BATDJ, F4NSB0_BATDJ, F4NSH8_BATDJ, F4NSP1_BATDJ, F4NSZ0_BATDJ, F4NTU5_BATDJ, F4NUB4_BATDJ, F4NVL9_BATDJ, F4NWB9_BATDJ, F4NWI1_BATDJ, F4NXC9_BATDJ, F4NXW0_BATDJ, F4P082_BATDJ, F4P216_BATDJ, F4P357_BATDJ, F4P3P7_BATDJ, F4P4W0_BATDJ, F4P5H9_BATDJ, F4P5W5_BATDJ, F4P652_BATDJ, F4P7H1_BATDJ, F4PAD8_BATDJ, F4PB07_BATDJ, F4PC79_BATDJ, F4PE67_BATDJ, F4PEK2_BATDJ -> tRNA aminoacylation for protein translation
F4NRZ2_BATDJ, F4NSH8_BATDJ, F4NSP1_BATDJ, F4NSZ0_BATDJ, F4NTU5_BATDJ, F4NUB4_BATDJ, F4NVL9_BATDJ, F4NWB9_BATDJ, F4NWI1_BATDJ, F4NXC9_BATDJ, F4NXW0_BATDJ, F4P357_BATDJ, F4P3P7_BATDJ, F4P5H9_BATDJ, F4P5W5_BATDJ, F4P652_BATDJ, F4P7H1_BATDJ, F4PAD8_BATDJ, F4PC79_BATDJ, F4PE67_BATDJ, F4PEK2_BATDJ -> tRNA Aminoacylation, and Coiled-coil domain-containing protein 90-like
F4NRZ2_BATDJ, F4NSH8_BATDJ, F4NSP1_BATDJ, F4NSZ0_BATDJ, F4NUB4_BATDJ, F4NWB9_BATDJ, F4NXW0_BATDJ, F4P357_BATDJ, F4P3P7_BATDJ, F4P5H9_BATDJ, F4P652_BATDJ, F4P7H1_BATDJ, F4PAD8_BATDJ, F4PC79_BATDJ, F4PE67_BATDJ, F4PEK2_BATDJ -> Selenoamino acid metabolism, and asparagine-tRNA ligase activity
F4NRZ2_BATDJ, F4NSH8_BATDJ, F4NSP1_BATDJ, F4NSZ0_BATDJ, F4NUB4_BATDJ, F4NWB9_BATDJ, F4NXW0_BATDJ, F4P357_BATDJ, F4P652_BATDJ, F4PC79_BATDJ, F4PE67_BATDJ -> Selenoamino acid metabolism
F4NSH8_BATDJ, F4NSP1_BATDJ, F4NSZ0_BATDJ, F4NUB4_BATDJ, F4P652_BATDJ, F4PC79_BATDJ -> Cytosolic tRNA aminoacylation
F4NTU5_BATDJ, F4NVL9_BATDJ, F4NWI1_BATDJ, F4NXC9_BATDJ, F4P5W5_BATDJ -> Mixed, incl. Coiled-coil domain-containing protein 90-like, and Methyltransferase domain
F4NRU0_BATDJ, MED10, F4NSV6_BATDJ, F4NT16_BATDJ, F4NUI3_BATDJ, F4NUJ0_BATDJ, TRM5, F4NUV4_BATDJ, F4NVG0_BATDJ, F4NYD4_BATDJ, F4P0Y7_BATDJ, F4P179_BATDJ, F4P206_BATDJ, F4P2P2_BATDJ, F4P4K2_BATDJ, F4P515_BATDJ, F4P591_BATDJ, F4P5I5_BATDJ, F4P6T4_BATDJ, MED4, F4P847_BATDJ, F4P8L0_BATDJ, MED18, F4P8U2_BATDJ, F4P935_BATDJ, F4P9D4_BATDJ, F4P9J5_BATDJ, MED6, F4PA31_BATDJ, F4PA47_BATDJ, F4PBE0_BATDJ, F4PBE8_BATDJ, F4PBE9_BATDJ, F4PCZ2_BATDJ, F4PDM5_BATDJ, F4PDW5_BATDJ -> Mixed, incl. Mediator complex, and Cytochrome P450 - arranged by substrate type
F4NSB0_BATDJ, F4P082_BATDJ, F4P216_BATDJ, F4P4W0_BATDJ, F4PB07_BATDJ -> phenylalanyl-tRNA aminoacylation, and Tryptophan-tRNA ligase
F4NRN1_BATDJ, F4NVJ9_BATDJ, F4NVK0_BATDJ, F4NYG8_BATDJ, F4P866_BATDJ -> Est1/Ebs1-like, and Negative regulation of autophagy
F4NRU0_BATDJ, MED10, F4NT16_BATDJ, F4NUJ0_BATDJ, TRM5, F4NUV4_BATDJ, F4NVG0_BATDJ, F4NYD4_BATDJ, F4P0Y7_BATDJ, F4P179_BATDJ, F4P2P2_BATDJ, F4P4K2_BATDJ, F4P515_BATDJ, F4P591_BATDJ, F4P5I5_BATDJ, MED4, F4P847_BATDJ, F4P8L0_BATDJ, MED18, F4P8U2_BATDJ, F4P935_BATDJ, F4P9D4_BATDJ, F4P9J5_BATDJ, MED6, F4PA47_BATDJ, F4PBE9_BATDJ, F4PDM5_BATDJ, F4PDW5_BATDJ -> Mixed, incl. Mediator complex, and Cytochrome P450 - arranged by substrate type
